# Chloroalkane and chloroalkene degradation - Natrinema thermotolerans
KEGG pathway hjt00625
Organism: Natrinema thermotolerans (Prokaryotes > Archaea > Methanobacteriota > Natrinema)
The steps and any description are KEGG's general ones. This genome's genes are matched to them by orthology.
Class: Metabolism > Xenobiotics biodegradation and metabolism

Reactions
1,2-Dichloroethane => 2-Chloroethanol. 1,2-Dichloroethane + H2O <=> 2-Chloroethanol + Hydrochloric acid (R05284, EC 3.8.1.5). Catalysed by haloalkane dehalogenase: DVR14_17295, DVR14_21425.
2-Chloroethanol => Chloroacetaldehyde. 2-Chloroethanol + 2 Ferricytochrome c <=> Chloroacetaldehyde + 2 Ferrocytochrome c + 2 H+ (R05285, EC 1.1.2.8). Catalysed by alcohol dehydrogenase (cytochrome c): DVR14_04660, DVR14_17190, DVR14_21320.
Chloroacetaldehyde => Chloroacetic acid. Chloroacetaldehyde + NAD+ + H2O <=> Chloroacetic acid + NADH + H+ (R05286, EC 1.2.1.3). Catalysed by aldehyde dehydrogenase (NAD+): DVR14_02375, DVR14_04520, DVR14_08010, DVR14_08190, DVR14_17375, DVR14_21505.
Chloroacetic acid => Glycolate. Chloroacetic acid + H2O <=> Glycolate + Hydrochloric acid (R05287, EC 3.8.1.2). Catalysed by 2-haloacid dehalogenase: DVR14_13560.
trans-1,3-Dichloropropene => trans-3-Chloro-2-propene-1-ol. trans-1,3-Dichloropropene + H2O <=> trans-3-Chloro-2-propene-1-ol + Hydrochloric acid (R05367, EC 3.8.1.5). Catalysed by haloalkane dehalogenase: DVR14_17295, DVR14_21425.
trans-3-Chloro-2-propene-1-ol => trans-3-Chloroallyl aldehyde. trans-3-Chloro-2-propene-1-ol + NAD+ <=> trans-3-Chloroallyl aldehyde + NADH + H+ (R05233, EC 1.1.1.1). Catalysed by alcohol dehydrogenase, propanol-preferring: DVR14_08950, DVR14_17540, DVR14_21670.
trans-3-Chloroallyl aldehyde => trans-3-Chloroacrylic acid. trans-3-Chloroallyl aldehyde + H2O <=> trans-3-Chloroacrylic acid + 2 H+ (R05237, EC 1.2.1.3). Catalysed by aldehyde dehydrogenase (NAD+): DVR14_02375, DVR14_04520, DVR14_08010, DVR14_08190, DVR14_17375, DVR14_21505.
cis-1,3-Dichloropropene => cis-3-Chloro-2-propene-1-ol. cis-1,3-Dichloropropene + H2O <=> cis-3-Chloro-2-propene-1-ol + Hydrochloric acid (R05368, EC 3.8.1.5). Catalysed by haloalkane dehalogenase: DVR14_17295, DVR14_21425.
cis-3-Chloro-2-propene-1-ol => cis-3-Chloroallyl aldehyde. cis-3-Chloro-2-propene-1-ol + NAD+ <=> cis-3-Chloroallyl aldehyde + NADH + H+ (R05234, EC 1.1.1.1). Catalysed by alcohol dehydrogenase, propanol-preferring: DVR14_08950, DVR14_17540, DVR14_21670.
cis-3-Chloroallyl aldehyde => cis-3-Chloroacrylic acid. cis-3-Chloroallyl aldehyde + H2O <=> cis-3-Chloroacrylic acid + 2 H+ (R05238, EC 1.2.1.3). Catalysed by aldehyde dehydrogenase (NAD+): DVR14_02375, DVR14_04520, DVR14_08010, DVR14_08190, DVR14_17375, DVR14_21505.
